Gluconeogenesis in Nocardiopsis sinuspersici

Class: Carbohydrate biosynthesis. Proteins placed by automatic annotation (unreviewed entries).

Member: phosphoenolpyruvate carboxykinase (GTP) (EC 4.1.1.32). Genes: pckG (NOSIN_19005, A0A1V3C596)
  oxaloacetate + GTP = phosphoenolpyruvate + GDP + CO2 [RHEA:10388]
Member: fructose-bisphosphatase (EC 3.1.3.11). Genes: NOSIN_00535 (A0A1V3BV08)
  beta-D-fructose 1,6-bisphosphate + H2O = beta-D-fructose 6-phosphate + phosphate [RHEA:11064]
Member: glucose-6-phosphate isomerase (EC 5.3.1.9). Genes: pgi (NOSIN_10710, A0A1V3C156)
  alpha-D-glucose 6-phosphate = beta-D-fructose 6-phosphate [RHEA:11816]
Member: triose-phosphate isomerase (EC 5.3.1.1). Genes: tpiA (NOSIN_12950, A0A1V3C1J9)
  D-glyceraldehyde 3-phosphate = dihydroxyacetone phosphate [RHEA:18585]
